# Sulfur relay system - Papaver somniferum (opium poppy)
KEGG pathway psom04122
Organism: Papaver somniferum (opium poppy) (Eukaryotes > Plants > Eudicots > Poppy family)
Derived from the reference map by orthology, which does not show that the pathway is active here.
Class: Genetic Information Processing > Folding, sorting and degradation

Interactions and regulation (reference wiring, genes placed by orthology):
* 113297840 [iscS] group (113297840 [iscS], 113301251 [iscS], 113346767 [iscS], 113356966 [iscS]) activates 113280859 [TST]/113289972 [TST].
* 113280859 [TST]/113289972 [TST] activates 113288011 [MOCS3]/113303578 [MOCS3].
* 113289084 [CTU1]/113291934 [CTU1] activates 113292706 [CTU2]/113301935 [CTU2].
* 113297840 [iscS] group activates 113288011 [MOCS3]/113303578 [MOCS3].
* 113273559 [URM1]/113302463 [URM1]/113303325 [URM1] activates 113288011 [MOCS3]/113303578 [MOCS3].
* 113284095 [MOCS2B]/113316394 [MOCS2B] binds 113288011 [MOCS3]/113303578 [MOCS3] and 113310580 [MOCS2A].

Genes:
* 113280859: thiosulfate\/3-mercaptopyruvate sulfurtransferase 1, mitochondrial-like isoform X1 [K01011; EC 2.8.1.1, 2.8.1.2]
* 113289972: thiosulfate\/3-mercaptopyruvate sulfurtransferase 1, mitochondrial-like isoform X1 [K01011; EC 2.8.1.1, 2.8.1.2]
* 113284095: molybdopterin synthase catalytic subunit-like [K03635; EC 2.8.1.12]
* 113316394: molybdopterin synthase catalytic subunit-like [K03635; EC 2.8.1.12]
* 113299013: cyclic pyranopterin monophosphate synthase, mitochondrial-like [K03637; EC 4.6.1.17]
* 113360535: cyclic pyranopterin monophosphate synthase, mitochondrial-like [K03637; EC 4.6.1.17]
* 113314302: GTP 3',8-cyclase, mitochondrial-like isoform X1 [K03639; EC 4.1.99.22]
* 113323186: GTP 3',8-cyclase, mitochondrial-like isoform X1 [K03639; EC 4.1.99.22]
* 113297840: cysteine desulfurase, mitochondrial-like [K04487; EC 2.8.1.7]
* 113301251: cysteine desulfurase, mitochondrial-like [K04487; EC 2.8.1.7]
* 113346767: cysteine desulfurase, mitochondrial-like [K04487; EC 2.8.1.7]
* 113356966: cysteine desulfurase, mitochondrial-like [K04487; EC 2.8.1.7]
* 113288011: adenylyltransferase and sulfurtransferase MOCS3-like [K11996; EC 2.7.7.80, 2.8.1.11]
* 113303578: adenylyltransferase and sulfurtransferase MOCS3-like [K11996; EC 2.7.7.80, 2.8.1.11]
* 113273559: ubiquitin-related modifier 1 homolog 2-like [K12161]
* 113302463: ubiquitin-related modifier 1 homolog 2-like [K12161]
* 113303325: ubiquitin-related modifier 1 homolog 2 [K12161]
* 113289084: cytoplasmic tRNA 2-thiolation protein 1 [K14168; EC 2.7.7.-]
* 113291934: cytoplasmic tRNA 2-thiolation protein 1-like isoform X1 [K14168; EC 2.7.7.-]
* 113292706: LOW QUALITY PROTEIN: cytoplasmic tRNA 2-thiolation protein 2-like [K14169]
* 113301935: cytoplasmic tRNA 2-thiolation protein 2-like [K14169]
* 113310580: molybdopterin synthase sulfur carrier subunit [K21232]
